FMN biosynthesis in Novosphingobium hassiacum

Class: Cofactor biosynthesis. Proteins placed by automatic annotation (unreviewed entries).

Sub-pathway: FMN from riboflavin (ATP route)
Step 1 of 1: riboflavin kinase (EC 2.7.1.26); FAD synthase (EC 2.7.7.2). Genes: GGQ88_001334 (A0A7W6EVA0)
  riboflavin + ATP = FMN + ADP + H(+) [RHEA:14357]
  FMN + ATP + H(+) = FAD + diphosphate [RHEA:17237]
